Organism: Zea mays
Source: MapMan bin assignment (PLAZA 5.0)

Catalytic component (4):
- LOC100217271 (UDP-N-acetylglucosamine transferase subunit alg13)
- LOC100280032 (uncharacterized LOC100280032)
- Zm00001eb058290
- Zm00001eb380920

Membrane-anchor component (2):
- LOC100285424 (UDP-N-acetylglucosamine transferase subunit ALG14)
- LOC100274149 (OSJNBa0059D20.8-like protein)

MapMan bin: Protein modification > glycosylation > N-linked glycosylation > dolichol-phosphate-linked oligosaccharide precursor assembly > ALG13-ALG14 UDP-N-acetylglucosamine transferase heterodimer
Identifier: 18.1.1.4.2
Parent bin: Protein modification > glycosylation > N-linked glycosylation > dolichol-phosphate-linked oligosaccharide precursor assembly
Child terms with annotated genes: Protein modification > glycosylation > N-linked glycosylation > dolichol-phosphate-linked oligosaccharide precursor assembly > ALG13-ALG14 UDP-N-acetylglucosamine transferase heterodimer > catalytic component ALG13 (4); Protein modification > glycosylation > N-linked glycosylation > dolichol-phosphate-linked oligosaccharide precursor assembly > ALG13-ALG14 UDP-N-acetylglucosamine transferase heterodimer > membrane-anchor component ALG14 (2)
